Phosphotransferase system (PTS) - Luteibacter aegosomatis
KEGG pathway laeg02060
Organism: Luteibacter aegosomatis (Prokaryotes > Bacteria > other Gammaproteobacteria > Luteibacter)
Derived from the reference map by orthology, which does not show that the pathway is active here.
Only part of this genome's gene assignments is listed here.
Class: Environmental Information Processing > Membrane transport

## Interactions and regulation (reference wiring, genes placed by orthology)
- Key: -> activation, -| inhibition, => induced expression, =| repressed expression, --- binding, -+- dissociation, ..> indirect effect, -/- lost interaction, ... state change.
- ptsP -> L2Y94_04205 [ptsH] (phosphorylation)
- L2Y94_04205 [ptsH] -> L2Y94_04210 [manXa] (phosphorylation)
- L2Y94_04210 [manXa] is linked to D-Mannose 6-phosphate (relation type not given)
- D-Mannose is linked to L2Y94_04210 [manXa] (relation type not given)

## Genes
- L2Y94_04205: HPr family phosphocarrier protein [K02784]
- L2Y94_04210: PTS fructose IIA subunit family protein [K02793; EC 2.7.1.191]
- ptsP (L2Y94_04200): phosphoenolpyruvate--protein phosphotransferase [K08483; EC 2.7.3.9]
